Coenzyme metabolism > iron-sulfur cluster assembly machinery > mitochondrial ISC system > assembly phase
Triticum dicoccoides, MapMan bin assignment (PLAZA 5.0)

Identifier: 7.11.2.1
Parent bin: Coenzyme metabolism > iron-sulfur cluster assembly machinery > mitochondrial ISC system
Child terms with annotated genes: Coenzyme metabolism > iron-sulfur cluster assembly machinery > mitochondrial ISC system > assembly phase > cysteine desulfurase (NFS1) (2); Coenzyme metabolism > iron-sulfur cluster assembly machinery > mitochondrial ISC system > assembly phase > scaffold protein (ISU) (8); Coenzyme metabolism > iron-sulfur cluster assembly machinery > mitochondrial ISC system > assembly phase > frataxin (2); Coenzyme metabolism > iron-sulfur cluster assembly machinery > mitochondrial ISC system > assembly phase > assembly factor (ISD11) (2); Coenzyme metabolism > iron-sulfur cluster assembly machinery > mitochondrial ISC system > assembly phase > adrenodoxin (3); Coenzyme metabolism > iron-sulfur cluster assembly machinery > mitochondrial ISC system > assembly phase > adrenodoxin oxidoreductase (2)

Coenzyme metabolism > iron-sulfur cluster assembly machinery > mitochondrial ISC system > assembly phase > cysteine desulfurase (NFS1) (2):
LOC119308863 TRIDC5AG030140

Coenzyme metabolism > iron-sulfur cluster assembly machinery > mitochondrial ISC system > assembly phase > scaffold protein (ISU) (8):
TRIDC6BG013500, TRIDC3AG035990, TRIDC6BG002640, LOC119349620, TRIDC1AG059900, TRIDC6BG060410, TRIDC3BG040320, TRIDC5BG004190

Coenzyme metabolism > iron-sulfur cluster assembly machinery > mitochondrial ISC system > assembly phase > frataxin (2):
TRIDC3AG046350, LOC119277215

Coenzyme metabolism > iron-sulfur cluster assembly machinery > mitochondrial ISC system > assembly phase > assembly factor (ISD11) (2):
TRIDC4AG011510, TRIDC4BG038840

Coenzyme metabolism > iron-sulfur cluster assembly machinery > mitochondrial ISC system > assembly phase > adrenodoxin (3):
- TRIDC5BG036260
- TRIDC5AG034370
- TRIDC7AG019740

Coenzyme metabolism > iron-sulfur cluster assembly machinery > mitochondrial ISC system > assembly phase > adrenodoxin oxidoreductase (2):
LOC119267402 LOC119275292
